Organism: Thermodesulfovibrio yellowstonii DSM 11347. Proteins placed by automatic annotation (unreviewed entries).

Sub-pathway: chorismate from D-erythrose 4-phosphate and phosphoenolpyruvate
Step 7 of 7: chorismate synthase (EC 4.2.3.5). Genes: aroC (THEYE_A0624, B5YJQ2)
  5-O-(1-carboxyvinyl)-3-phosphoshikimate = chorismate + phosphate [RHEA:21020]

Pathway: chorismate biosynthesis (metabolic intermediate biosynthesis) in Thermodesulfovibrio yellowstonii DSM 11347.
